Pathway: Toluene degradation - Desulfosporosinus acidiphilus
KEGG pathway dai00623
Organism: Desulfosporosinus acidiphilus (Prokaryotes > Bacteria > Clostridia > Desulfosporosinus)
Derived from the reference map by orthology, which does not show that the pathway is active here.
Class: Metabolism > Xenobiotics biodegradation and metabolism

## Reactions
* 3-Chloro-2-methyldienelactone => 3-Chloro-2-methylmaleylacetate. 3-Chloro-2-methyldienelactone + H2O <=> 3-Chloro-2-methylmaleylacetate (R09220, EC 3.1.1.45). Catalysed by carboxymethylenebutenolidase: Desaci_2502.
* 2-Chloro-5-methyl-cis-dienelactone => 2-Chloro-5-methylmaleylacetate. 2-Chloro-5-methyl-cis-dienelactone + H2O <=> 2-Chloro-5-methylmaleylacetate (R09222, EC 3.1.1.45). Catalysed by carboxymethylenebutenolidase: Desaci_2502.
